Organism: Magnolia biondii
Source: MapMan bin assignment (PLAZA 5.0)

Genes assigned to this bin (2):
- MBI03_g13103_MAGBIO
- MBI15_g32303_MAGBIO

MapMan bin: Protein modification > phosphorylation > AGC protein kinase superfamily > protein kinase (AGC-VI/PKA)
Identifier: 18.4.6.3
Parent bin: Protein modification > phosphorylation > AGC protein kinase superfamily
